1,4-dihydroxy-2-naphthoate biosynthesis in Planotetraspora thailandica

Class: Quinol/quinone metabolism. Proteins placed by automatic annotation (unreviewed entries).

Sub-pathway: 1,4-dihydroxy-2-naphthoate from chorismate
Step 2 of 7: 2-succinyl-5-enolpyruvyl-6-hydroxy-3-cyclohexene-1-carboxylic-acid synthase (EC 2.2.1.9). Genes: menD (Pth03_64580, A0A8J3XZK2)
  isochorismate + 2-oxoglutarate + H(+) = 5-enolpyruvoyl-6-hydroxy-2-succinyl-cyclohex-3-ene-1-carboxylate + CO2 [RHEA:25593]
Step 6 of 7: 1,4-dihydroxy-2-naphthoyl-CoA synthase (EC 4.1.3.36). Genes: menB (Pth03_64570, A0A8J3XZK8)
  2-succinylbenzoyl-CoA + H(+) = 1,4-dihydroxy-2-naphthoyl-CoA + H2O [RHEA:26562]

Not placed at a step:
Other members. Genes: menC_2 (Pth03_75070, A0A8J3Y1G1)
